Coenzyme metabolism > iron-sulfur cluster assembly machinery > plastidial SUF system > transfer phase > scaffold protein (NFU1/2/3)
Tarenaya hassleriana, MapMan bin assignment (PLAZA 5.0)

Identifier: 7.11.1.2.2
Parent bin: Coenzyme metabolism > iron-sulfur cluster assembly machinery > plastidial SUF system > transfer phase

Genes assigned to this bin (3):
- THA.LOC104801311
- THA.LOC104817786
- THA.LOC104799819
